Organism: Marinobacterium aestuarii. Proteins placed by automatic annotation (unreviewed entries).

Sub-pathway: glutathione from L-cysteine and L-glutamate
Step 1 of 2: glutamate--cysteine ligase (EC 6.3.2.2). Genes: gshA (A8C75_21830, A0A1A9F3R6)
  L-cysteine + L-glutamate + ATP = gamma-L-glutamyl-L-cysteine + ADP + phosphate + H(+) [RHEA:13285]
Step 2 of 2: glutathione synthase (EC 6.3.2.3). Genes: gshB (A8C75_01475, A0A1A9EU46)
  gamma-L-glutamyl-L-cysteine + glycine + ATP = glutathione + ADP + phosphate + H(+) [RHEA:13557]

Pathway: glutathione biosynthesis (sulfur metabolism) in Marinobacterium aestuarii.
